Caprolactam degradation - Aminobacter sp. MSH1
KEGG pathway amih00930
Organism: Aminobacter sp. MSH1 (Prokaryotes > Bacteria > Alphaproteobacteria > Aminobacter)
Derived from the reference map by orthology, which does not show that the pathway is active here.
Class: Metabolism > Xenobiotics biodegradation and metabolism

[Reactions]
5-Carboxy-2-pentenoyl-CoA => (3S)-3-Hydroxyadipyl-CoA. 5-Carboxy-2-pentenoyl-CoA + H2O <=> (3S)-3-Hydroxyadipyl-CoA (R06942, EC 4.2.1.17). Catalysed by enoyl-CoA hydratase: echA8_2 (CO731_05272); 3-hydroxyacyl-CoA dehydrogenase / enoyl-CoA hydratase / 3-hydroxybutyryl-CoA epimerase: fadJ (CO731_05061).
(3S)-3-Hydroxyadipyl-CoA => 3-Oxoadipyl-CoA. (3S)-3-Hydroxyadipyl-CoA + NAD+ <=> 3-Oxoadipyl-CoA + NADH + H+ (R06941, EC 1.1.1.35). Catalysed by 3-hydroxyacyl-CoA dehydrogenase / enoyl-CoA hydratase / 3-hydroxybutyryl-CoA epimerase: fadJ.
